Organism: Glycine max
Source: MapMan bin assignment (PLAZA 5.0)

Genes assigned to this bin (1):
- LOC100806006 (pentatricopeptide repeat-containing protein At2g20540)

MapMan bin: RNA processing > organelle machinery > RNA modification > C-to-U RNA editing > PPR-type RNA editing factor activities > RNA editing factor (MEF21)
Identifier: 16.11.3.3.4.16
Parent bin: RNA processing > organelle machinery > RNA modification > C-to-U RNA editing > PPR-type RNA editing factor activities
